tRNA modification in Mesomycoplasma hyopneumoniae 168-L

Genome GCF_000400855.1 (Mycoplasmota); 18 of 67 orthologous groups present.

- TsaB, tRNA A37 threonylcarbamoyladenosine modification protein TsaB (COG1214): MHP168L_RS02915 (WP_228365394.1, 175 aa)
- TsaC, tRNA A37 threonylcarbamoyladenosine synthetase subunit TsaC/SUA5/YrdC (COG0009; EC 2.7.7.87): MHP168L_RS03450 (WP_014580020.1, 287 aa)
  L-threonine + hydrogencarbonate + ATP = L-threonylcarbamoyladenylate + diphosphate + H2O
- TsaD, tRNA A37 threonylcarbamoyltransferase TsaD (COG0533; EC 2.3.1.234): MHP168L_RS03380 (WP_011206487.1, 322 aa)
  L-threonylcarbamoyladenylate + adenosine(37) in tRNA = N(6)-L-threonylcarbamoyladenosine(37) in tRNA + AMP + H(+)
- TsaE, tRNA A37 threonylcarbamoyladenosine biosynthesis protein TsaE (COG0802): MHP168L_RS03285 (WP_011206465.1, 139 aa)
- TrmB, tRNA G46 N7-methylase TrmB (COG0220; EC 2.1.1.33): MHP168L_RS02550 (WP_011206297.1, 201 aa)
  guanosine(46) in tRNA + S-adenosyl-L-methionine = N(7)-methylguanosine(46) in tRNA + S-adenosyl-L-homocysteine
- TrmD, tRNA G37 N-methylase TrmD (COG0336; EC 2.1.1.228): MHP168L_RS01635 (WP_011284056.1, 227 aa)
  guanosine(37) in tRNA + S-adenosyl-L-methionine = N(1)-methylguanosine(37) in tRNA + S-adenosyl-L-homocysteine + H(+)
- MnmA, tRNA U34 2-thiouridine synthase MnmA/TrmU, contains the PP-loop ATPase domain (COG0482; EC 2.8.1.13): MHP168L_RS02370 (WP_011284186.1, 372 aa)
  S-sulfanyl-L-cysteinyl-[protein] + uridine(34) in tRNA + AH2 + ATP = 2-thiouridine(34) in tRNA + L-cysteinyl-[protein] + A + AMP + diphosphate + H(+)
- MnmE, tRNA U34 5-carboxymethylaminomethyl modifying GTPase MnmE/TrmE (COG0486): MHP168L_RS01120 (WP_014579665.1, 442 aa)
- MnmG, tRNA U34 5-carboxymethylaminomethyl modifying enzyme MnmG/GidA (COG0445): MHP168L_RS00015 (WP_014579518.1, 619 aa)
- SpoU, tRNA G18 (ribose-2'-O)-methylase SpoU (COG0566; EC 2.1.1.34): MHP168L_RS00860 (WP_225973015.1, 251 aa), MHP168L_RS03405 (WP_014580014.1, 233 aa)
  guanosine(18) in tRNA + S-adenosyl-L-methionine = 2'-O-methylguanosine(18) in tRNA + S-adenosyl-L-homocysteine + H(+)
- RluF, tRNA(Tyr)-35 pseudouridylate synthase RluF (COG1187): MHP168L_RS00735 (WP_014579621.1, 236 aa)
- TilS, tRNA(Ile)-lysidine synthase TilS/MesJ or tRNA-C32 2-thiocytidine synthase TtcA (COG0037; EC 6.3.4.19;EC 2.8.1.-): MHP168L_RS01100 (WP_011206013.1, 297 aa)
  cytidine(34) in tRNA(Ile2) + L-lysine + ATP = lysidine(34) in tRNA(Ile2) + AMP + diphosphate + H(+)
- TmcAL, tRNA(Met) C34-N4-acetylcytidine synthase TmcAL (COG1323; EC 6.3.4.-): MHP168L_RS01520 (WP_011290120.1, 317 aa)
- Dcm, tRNA-C38 C5-methylase DNMT2/TRDMT1 (COG0270; EC 2.1.1.204): MHP168L_RS03280 (WP_014579994.1, 406 aa)
  cytidine(38) in tRNA + S-adenosyl-L-methionine = 5-methylcytidine(38) in tRNA + S-adenosyl-L-homocysteine + H(+)
- TapT, tRNA-U47 aminocarboxypropyltransferase TapT (COG1187; EC:2.5.1.25): MHP168L_RS00735 (WP_014579621.1, 236 aa)
  a uridine in tRNA + S-adenosyl-L-methionine = a 3-[(3S)-3-amino-3-carboxypropyl]uridine in tRNA + S-methyl-5'-thioadenosine + H(+)
- TrmL, tRNA(Leu) C34 or U34 (ribose-2'-O)-methylase TrmL, contains SPOUT domain (COG0219; EC 2.1.1.207): MHP168L_RS00865 (WP_011206076.1, 174 aa)
  (1) cytidine(34) in tRNA + S-adenosyl-L-methionine = 2'-O-methylcytidine(34) in tRNA + S-adenosyl-L-homocysteine + H(+). (2) 5-carboxymethylaminomethyluridine(34) in tRNA(Leu) + S-adenosyl-L-methionine = 5-carboxymethylaminomethyl-2'-O-methyluridine(34) in tRNA(Leu) + S-adenosyl-L-homocysteine + H(+)
- TrmN6, tRNA1(Val) A37 N6-methylase TrmN6 (COG4123; EC 2.1.1.223): MHP168L_RS02150 (WP_014579831.1, 256 aa)
  adenosine(37) in tRNA1(Val) + S-adenosyl-L-methionine = N(6)-methyladenosine(37) in tRNA1(Val) + S-adenosyl-L-homocysteine + H(+)
- TruB, tRNA-U55 pseudouridine synthase TruB (COG0130; EC 5.4.99.25): MHP168L_RS01590 (WP_014579734.1, 280 aa)
  uridine(55) in tRNA = pseudouridine(55) in tRNA
Not found in this genome: DusA (COG0042), MiaA (COG0324), MiaB (COG0621), MiaE (COG4445), TcdA (COG1179), Bud32 (COG3642), Pcc1 (COG2892), Trm11 (COG1041), MnmC (COG4121), PcnB (COG0617), QueA (COG0809), QueC (COG0603), QueD (COG0720), QueE (COG0602), QueFC (COG0780), QueG (COG1600), CCA1 (COG1746), Cgi121 (COG1617), Gcd14 (COG2519), Pus10 (COG1258), SEN2 (COG1676), SelU (COG2603), TadA (COG0590), Tan1 (COG1818), Tgt (COG0343), Thg1 (COG4021), TiaS (COG1571), TmcA (COG1444), Trl1 (COG5324), Trm4 (COG0144), Trm5 (COG2520), Trm7 (COG0293), TrmA (COG2265), TrmFO (COG1206), TrmJ (COG0565), CmoB (COG0500), CmoM (COG2227), TrmK (COG2384), TrmO (COG1720), TrmR (COG4122), TrmY (COG1901), Trm1 (COG1867), Trm10 (COG2419), Trm14 (COG0116), TruA (COG0101), TruD (COG0585), Tyw1 (COG0731), Tyw3 (COG1590),  (COG2117)
